A KEGG organism pathway
Organism: Pseudomonas oryziphila (Prokaryotes > Bacteria > other Gammaproteobacteria > Pseudomonas)
Genes are placed on KEGG's reference pathway by orthology. The organism may not use every step.

[Reaction sequence 1]
Step 1: Acetyl-CoA + Oxaloacetate <=> Citrate. Citrate + CoA <=> Acetyl-CoA + H2O + Oxaloacetate (R00351, EC 2.3.3.1). Catalysed by citrate synthase: gltA (EJA05_19425).
Step 2: Citrate <=> Isocitrate. Citrate <=> cis-Aconitate + H2O (R01325, EC 4.2.1.3). Catalysed by aconitate hydratase: acnA (EJA05_08965); aconitate hydratase 2 / 2-methylisocitrate dehydratase: acnB (EJA05_10195). Then: Isocitrate <=> cis-Aconitate + H2O (R01900, EC 4.2.1.3). Catalysed by aconitate hydratase: acnA; aconitate hydratase 2 / 2-methylisocitrate dehydratase: acnB. Alternatively: Citrate <=> Isocitrate (R01324, EC 4.2.1.3). Catalysed by aconitate hydratase: acnA; aconitate hydratase 2 / 2-methylisocitrate dehydratase: acnB.
Step 3: Isocitrate => 2-Oxoglutarate. Isocitrate + NADP+ <=> Oxalosuccinate + NADPH + H+ (R01899, EC 1.1.1.42). Catalysed by isocitrate dehydrogenase: EJA05_17970, EJA05_17975. Then: Oxalosuccinate <=> 2-Oxoglutarate + CO2 (R00268, EC 1.1.1.42). Catalysed by isocitrate dehydrogenase: EJA05_17970, EJA05_17975. Alternatively: Isocitrate + NADP+ <=> 2-Oxoglutarate + CO2 + NADPH + H+ (R00267, EC 1.1.1.42). Catalysed by isocitrate dehydrogenase: EJA05_17970, EJA05_17975.
Step 4: 2-Oxoglutarate + Enzyme N6-(lipoyl)lysine => [Dihydrolipoyllysine-residue succinyltransferase] S-succinyldihydrolipoyllysine. 2-Oxoglutarate + Thiamin diphosphate <=> 3-Carboxy-1-hydroxypropyl-ThPP + CO2 (R00621, EC 1.2.4.2). Catalysed by 2-oxoglutarate dehydrogenase E1 component: EJA05_19400. Then: 3-Carboxy-1-hydroxypropyl-ThPP + Enzyme N6-(lipoyl)lysine <=> [Dihydrolipoyllysine-residue succinyltransferase] S-succinyldihydrolipoyllysine + Thiamin diphosphate (R03316, EC 1.2.4.2). Catalysed by 2-oxoglutarate dehydrogenase E1 component: EJA05_19400. Alternatively: 2-Oxoglutarate + Enzyme N6-(lipoyl)lysine <=> [Dihydrolipoyllysine-residue succinyltransferase] S-succinyldihydrolipoyllysine + CO2 (R01700, EC 1.2.4.2). Catalysed by 2-oxoglutarate dehydrogenase E1 component: EJA05_19400.
Step 5: [Dihydrolipoyllysine-residue succinyltransferase] S-succinyldihydrolipoyllysine <=> Succinyl-CoA + Enzyme N6-(dihydrolipoyl)lysine. Succinyl-CoA + Enzyme N6-(dihydrolipoyl)lysine <=> CoA + [Dihydrolipoyllysine-residue succinyltransferase] S-succinyldihydrolipoyllysine (R02570, EC 2.3.1.61). Catalysed by 2-oxoglutarate dehydrogenase E2 component (dihydrolipoamide succinyltransferase): odhB (EJA05_19395).
Step 6: Enzyme N6-(dihydrolipoyl)lysine <=> Enzyme N6-(lipoyl)lysine. Enzyme N6-(dihydrolipoyl)lysine + NAD+ <=> Enzyme N6-(lipoyl)lysine + NADH + H+ (R07618, EC 1.8.1.4). Catalysed by dihydrolipoyl dehydrogenase: lpdA (EJA05_19390), lpdA (EJA05_20250), lpdA (EJA05_27945).
Step 7: Succinyl-CoA <=> Succinate. ATP + Succinate + CoA <=> ADP + Orthophosphate + Succinyl-CoA (R00405, EC 6.2.1.5). Catalysed by succinyl-CoA synthetase alpha subunit: sucD (EJA05_19380); succinyl-CoA synthetase beta subunit: EJA05_19385. Alternatively: Succinyl-CoA + Acetate <=> Acetyl-CoA + Succinate (R10343, EC 2.8.3.18). Catalysed by succinyl-CoA:acetate CoA-transferase: EJA05_00570.
Step 8: Succinate <=> Fumarate. Quinone + Succinate <=> Hydroquinone + Fumarate (R02164, EC 1.3.5.1). Catalysed by succinate dehydrogenase flavoprotein subunit: EJA05_19410; succinate dehydrogenase iron-sulfur subunit: EJA05_19405; succinate dehydrogenase cytochrome b subunit: sdhC (EJA05_19420); succinate dehydrogenase membrane anchor subunit: sdhD (EJA05_19415).
Step 9: Fumarate <=> (S)-Malate. (S)-Malate <=> Fumarate + H2O (R01082, EC 4.2.1.2). Catalysed by fumarate hydratase, class I: EJA05_23350; fumarate hydratase, class II: EJA05_22835, EJA05_07380.
Step 10: (S)-Malate => Oxaloacetate. (S)-Malate + NAD+ <=> Oxaloacetate + NADH + H+ (R00342, EC 1.1.1.37). Catalysed by malate dehydrogenase: EJA05_10605. Alternatively: (S)-Malate + Quinone <=> Oxaloacetate + Hydroquinone (R00361, EC 1.1.5.4). Catalysed by malate dehydrogenase (quinone): mqo (EJA05_18180), mqo (EJA05_21000), mqo (EJA05_23970), mqo (EJA05_08995).

[Reaction sequence 2]
Step 1: Pyruvate + Thiamin diphosphate => 2-(alpha-Hydroxyethyl)thiamine diphosphate. Pyruvate + Thiamin diphosphate <=> 2-(alpha-Hydroxyethyl)thiamine diphosphate + CO2 (R00014, EC 1.2.4.1). Catalysed by pyruvate dehydrogenase E1 component: aceE (EJA05_01850), mdeB (EJA05_04920).
Step 2: 2-(alpha-Hydroxyethyl)thiamine diphosphate + Enzyme N6-(lipoyl)lysine <=> [Dihydrolipoyllysine-residue acetyltransferase] S-acetyldihydrolipoyllysine + Thiamin diphosphate (R03270, EC 1.2.4.1). Catalysed by pyruvate dehydrogenase E1 component: aceE, mdeB.
Step 3: [Dihydrolipoyllysine-residue acetyltransferase] S-acetyldihydrolipoyllysine <=> Acetyl-CoA + Enzyme N6-(dihydrolipoyl)lysine. Acetyl-CoA + Enzyme N6-(dihydrolipoyl)lysine <=> CoA + [Dihydrolipoyllysine-residue acetyltransferase] S-acetyldihydrolipoyllysine (R02569, EC 2.3.1.12). Catalysed by pyruvate dehydrogenase E2 component (dihydrolipoyllysine-residue acetyltransferase): EJA05_25055, aceF (EJA05_01845).
- Alternative to steps 1-3: Pyruvate => Acetyl-CoA. Pyruvate + CoA + NAD+ <=> Acetyl-CoA + CO2 + NADH + H+ (R00209, EC 1.2.1.104). Catalysed by pyruvate dehydrogenase E1 component: aceE, mdeB; dihydrolipoyl dehydrogenase: lpdA; pyruvate dehydrogenase E2 component (dihydrolipoyllysine-residue acetyltransferase): EJA05_25055, aceF.
Step 4: Enzyme N6-(dihydrolipoyl)lysine <=> Enzyme N6-(lipoyl)lysine. Reaction R07618 (lpdA), as in step 6 of reaction sequence 1.

[Further reactions]
- Oxaloacetate => Phosphoenolpyruvate. ATP + Oxaloacetate <=> ADP + Phosphoenolpyruvate + CO2 (R00341, EC 4.1.1.49). Catalysed by phosphoenolpyruvate carboxykinase (ATP): EJA05_01330.
- Pyruvate => Oxaloacetate. ATP + Pyruvate + HCO3- <=> ADP + Orthophosphate + Oxaloacetate (R00344, EC 6.4.1.1). Catalysed by pyruvate carboxylase subunit A: EJA05_27840; pyruvate carboxylase subunit B: oadA (EJA05_27835).

[Compounds on the reference map, across all species]
Pyruvate; Acetyl-CoA; 2-Oxoglutarate; Oxaloacetate; Succinate; Thiamin diphosphate; Phosphoenolpyruvate; Succinyl-CoA; Fumarate; (S)-Malate; Citrate; Isocitrate; cis-Aconitate; 2-(alpha-Hydroxyethyl)thiamine diphosphate; Oxalosuccinate; 3-Carboxy-1-hydroxypropyl-ThPP; Enzyme N6-(lipoyl)lysine; Enzyme N6-(dihydrolipoyl)lysine; [Dihydrolipoyllysine-residue succinyltransferase] S-succinyldihydrolipoyllysine; [Dihydrolipoyllysine-residue acetyltransferase] S-acetyldihydrolipoyllysine

The pathway described above: Citrate cycle (TCA cycle) - Pseudomonas oryziphila
KEGG pathway pory00020
Class: Metabolism > Carbohydrate metabolism

The citrate cycle (TCA cycle, Krebs cycle) is an important aerobic pathway for the final steps of the oxidation of carbohydrates and fatty acids. The cycle starts with acetyl-CoA, the activated form of acetate, derived from glycolysis and pyruvate oxidation for carbohydrates and from beta oxidation of fatty acids. The two-carbon acetyl group in acetyl-CoA is transferred to the four-carbon compound of oxaloacetate to form the six-carbon compound of citrate. In a series of reactions two carbons in citrate are oxidized to CO2 and the reaction pathway supplies NADH for use in the oxidative phosphorylation and other metabolic processes. The pathway also supplies important precursor metabolites including 2-oxoglutarate. At the end of the cycle the remaining four-carbon part is transformed back to oxaloacetate. According to the genome sequence data, many organisms seem to lack genes for the full cycle, but contain genes for specific segments.

[Modules complete in this genome]
- Citrate cycle, first carbon oxidation, oxaloacetate => 2-oxoglutarate (M00010)
- Citrate cycle, second carbon oxidation, 2-oxoglutarate => oxaloacetate (M00011)
- Gluconeogenesis, oxaloacetate => fructose-6P (M00003)
- Citrate cycle (TCA cycle, Krebs cycle) (M00009)
- Pyruvate oxidation, pyruvate => acetyl-CoA (M00307)
- Methylcitrate cycle (M00982)

[Related pathways]
- Glycolysis / Gluconeogenesis; Ascorbate and aldarate metabolism; Fatty acid biosynthesis; Fatty acid degradation; Oxidative phosphorylation; Arginine biosynthesis; Alanine, aspartate and glutamate metabolism; Valine, leucine and isoleucine degradation; Tyrosine metabolism; D-Amino acid metabolism; Glyoxylate and dicarboxylate metabolism
